2213046.3 (emmamglass/ProbioticsAndWomensHealth): Nitrogen metabolism
Organism: Robertkochia solimangrovi
8 reactions and 14 genes.
The model file names no subsystems; reactions are grouped by the subsystem or pathway that their identifiers have in BiGG, VMH, KEGG or MetaCyc, so a group may be only a fragment of its pathway.
Identifiers like gaa:HX109_01205 are KEGG genes, often of other species, which seem to stand in for this genome's matching genes.

reaction | equation | compartment | EC | gene rule | PMID
ATP:carbamate phosphotransferase | Carbamate + ATP <=> ADP + Carbamoylphosphate | cytosol | 2.7.2.2 | gaa:HX109_01205 or fop:FNB79_10110 or haxi:HAALTHF_04080n or gaa:HX109_02720 | -
ethylnitronate:oxygen 2-oxidoreductase (nitrite-forming) | Ethylnitronate + O2 + H+ + FMNH2 <=> H2O + FMN + Acetaldehyde + Nitrite | cytosol | 1.13.12.16 | bao:BAMF_2926 | -
Nitrite Reductase (No-Forming) | Nitrite + Cytochrome c2+ + H+ <=> Cytochrome c3+ + NO + H2O | cytosol | 1.7.2.1 | fcm:BIW12_10795 or nir:NSED_00400 | -
ammonia:ferricytochrome-c oxidoreductase | 2 H2O + NH3 + 6 Cytochrome c3+ <=> 7 H+ + Nitrite + 6 Cytochrome c2+ | cytosol | 1.7.2.2 | fek:C1H87_02335 or seon:BWZ22_00995 | -
Nitric-Oxide:Oxidized Azurin Oxidoreductase | Oxidized azurin + H2O + NO <=> Reduced azurin + H+ + Nitrite | cytosol | 1.7.2.1 | fcm:BIW12_10795 or nir:NSED_00400 | -
ammonium-hydroxide:NADP+ oxidoreductase | 3 NADH + 4 H+ + Nitrite => NH4OH + H2O + 3 NAD | cytosol | 1.7.1.4 | tma:TM0754 or gaa:HX109_10455 or seon:BWZ22_16040 | -
Nitrite:ferredoxin oxidoreductase | H2O + Nitrite + 2 Oxidizedferredoxin <=> Nitrate + 3 H+ + 2 Reducedferredoxin | cytosol | 1.7.7.2 | marf:CJ739_3789 | -
reduced ferredoxin:dinitrogen oxidoreductase (ATP-hydrolysing) | N2 + 8 Reducedferredoxin + 16 H2O + 16 ATP <=> 8 Oxidizedferredoxin + H2 + 16 ADP + 16 Phosphate + 2 NH3 + 6 H+ | cytosol | 1.18.6.1 | mvn:Mevan_1152 | -

Genes: fcm:BIW12_10795, nir:NSED_00400, tma:TM0754, gaa:HX109_10455, seon:BWZ22_16040, mvn:Mevan_1152, gaa:HX109_01205, fop:FNB79_10110, haxi:HAALTHF_04080n, gaa:HX109_02720, marf:CJ739_3789, fek:C1H87_02335, seon:BWZ22_00995, bao:BAMF_2926